Organism: Caldicellulosiruptor acetigenus I77R1B. Proteins placed by automatic annotation (unreviewed entries).

Member: phosphoenolpyruvate carboxykinase (GTP) (EC 4.1.1.32). Genes: pckG (Calkr_0337, E4S849)
  oxaloacetate + GTP = phosphoenolpyruvate + GDP + CO2 [RHEA:10388]
Member: triose-phosphate isomerase (EC 5.3.1.1). Genes: tpiA (Calkr_1391, E4S8C0)
  D-glyceraldehyde 3-phosphate = dihydroxyacetone phosphate [RHEA:18585]

Pathway: gluconeogenesis (carbohydrate biosynthesis) in Caldicellulosiruptor acetigenus I77R1B.
